A KEGG organism pathway
Organism: Methylomusa anaerophila (Prokaryotes > Bacteria > other Bacillota > Methylomusa)
Projected from a reference pathway through KEGG orthologs, so not all of it need apply to this organism.

Genes
- fliE (MAMMFC1_03899): flagellar hook-basal body complex protein FliE [K02408]
- fliF (MAMMFC1_03898): flagellar M-ring protein [K02409]
- fliG (MAMMFC1_03897): flagellar motor switch protein FliG [K02410]
- yscL (MAMMFC1_03896): Yop proteins translocation protein L [K02411]
- yscN (MAMMFC1_03895): putative ATP synthase YscN [K02412; EC 7.4.2.8]
- MAMMFC1_03894: flagellar FliJ protein [K02413]
- MAMMFC1_03891: flagellar hook-length control protein FliK [K02414]
- MAMMFC1_03886: flagellar basal body-associated protein FliL [K02415]
- fliM (MAMMFC1_03885): flagellar motor switch protein FliM [K02416]
- fliN (MAMMFC1_03884): flagellar motor switch protein FliN [K02417]
- MAMMFC1_03882: flagellar biosynthesis protein FliO [K02418]
- fliP (MAMMFC1_03881): flagellar biosynthetic protein FliP precursor [K02419]
- fliQ (MAMMFC1_03880): flagellar biosynthetic protein FliQ [K02420]
- fliR (MAMMFC1_03879): flagellar biosynthetic protein FliR [K02421]
- flhA (MAMMFC1_03877): flagellar biosynthesis protein FlhA [K02400]
- flhB_1 (MAMMFC1_03878): flagellar biosynthetic protein FlhB [K02401]
- MAMMFC1_02223: flagellar basal body P-ring biosynthesis protein FlgA [K02386]
- flgB (MAMMFC1_03901): flagellar basal body rod protein FlgB [K02387]
- flgC (MAMMFC1_03900): flagellar basal-body rod protein FlgC [K02388]
- MAMMFC1_01058: flagellar basal body rod modification protein [K02389]
- flgD (MAMMFC1_03890): basal-body rod modification protein FlgD [K02389]
- flgE_1 (MAMMFC1_01057): flagellar hook protein FlgE [K02390]
- flgE_2 (MAMMFC1_03888): flagellar hook protein FlgE [K02390]
- flgG_1 (MAMMFC1_02221): flagellar basal-body rod protein FlgG [K02391]
- flgG_2 (MAMMFC1_02222): flagellar basal-body rod protein FlgG [K02392]
- flgH (MAMMFC1_02224): flagellar L-ring protein precursor [K02393]
- flgI (MAMMFC1_02225): flagellar P-ring protein precursor [K02394]
- flgJ (MAMMFC1_02226): peptidoglycan hydrolase FlgJ [K02395]
- flgK_1 (MAMMFC1_01055): flagellar hook-associated protein 1 [K02396]
- flgK_2 (MAMMFC1_01056): flagellar hook-associated protein 1 [K02396]
- flgK_3 (MAMMFC1_02375): flagellar hook-associated protein 1 [K02396]
- flgL_1 (MAMMFC1_01054): flagellar hook-associated protein 3 [K02397]
- flgL_2 (MAMMFC1_02376): flagellar hook-associated protein 3 [K02397]
- hag (MAMMFC1_02380): flagellin [K02406]
- MAMMFC1_01053: flagellar capping protein [K02407]
- fliD (MAMMFC1_02392): flagellar hook-associated protein 2 [K02407]
- fliS (MAMMFC1_02393): flagellar protein FliS [K02422]
- pomA (MAMMFC1_02973): chemotaxis protein PomA [K02556]
- motB (MAMMFC1_02974): motility protein [K02557]
- MAMMFC1_02373: anti-sigma-28 factor, FlgM [K02398]
- sigA (MAMMFC1_03507): RNA polymerase sigma factor SigA [K03086]
- rpoN (MAMMFC1_02449): RNA polymerase sigma-54 factor [K03092]
- sigD (MAMMFC1_03867): RNA polymerase sigma-D factor [K02405]

This pathway is Flagellar assembly - Methylomusa anaerophila.
KEGG pathway mana02040
Class: Cellular Processes > Cell motility
